Gut microbiome atlas model msp_1128: Fatty acid biosynthesis
Organism: unclassified Agathobaculum (metagenomic species pangenome msp_1128)
29 reactions.
The model file names no subsystems; reactions are grouped by the subsystem or pathway that their identifiers have in BiGG, VMH, KEGG or MetaCyc, so a group may be only a fragment of its pathway.

1. Acetyl-CoA:carbon-dioxide ligase (ADP-forming), EC 6.4.1.2
   ATP + Acetyl-CoA + H2CO3 <=> ADP + Phosphate + H+ + Malonyl-CoA  (cytosol)

2. malonyl-ACP:[acyl-carrier-protein] transferase, EC 2.3.1.0, 2.3.1.39, 2.3.1.85, 2.3.1.86
   Malonyl-CoA + ACP <=> CoA + Malonyl-acyl-carrierprotein-  (cytosol)

3. Octanoyl-[acyl-carrier protein]:malonyl-[acyl-carrier-protein], EC 2.3.1.41, 2.3.1.85, 2.3.1.86, 2.3.1.179, 2.3.1.180
   H+ + Octanoyl-ACP + Malonyl-acyl-carrierprotein- => CO2 + 3-oxodecanoyl-acp + ACP  (cytosol)

4. (3R)-3-Hydroxydecanoyl-[acyl-carrier-protein]:NADP+ oxidoreductase, EC 1.1.1.100, 2.3.1.85, 2.3.1.86
   NADPH + H+ + 3-oxodecanoyl-acp => NADP + (R)-3-Hydroxydecanoyl-[acyl-carrier protein]  (cytosol)

5. Tetradecanoyl-[acyl-carrier protein]:malonyl-[acyl-carrier-protein], EC 2.3.1.41, 2.3.1.85, 2.3.1.86, 2.3.1.179, 2.3.1.180
   H+ + Myristoyl-ACP + Malonyl-acyl-carrierprotein- => CO2 + 3-oxohexadecanoyl-acp + ACP  (cytosol)

6. (3R)-3-Hydroxypalmitoyl-[acyl-carrier-protein]:NADP+ oxidoreductase, EC 1.1.1.100, 2.3.1.85, 2.3.1.86
   NADPH + H+ + 3-oxohexadecanoyl-acp => NADP + R-3-hydroxypalmitoyl-acyl-carrierprotein-  (cytosol)

7. dodecanoyl-[acyl-carrier-protein]:malonyl-[acyl-carrier-protein], EC 2.3.1.41, 2.3.1.85, 2.3.1.86, 2.3.1.179, 2.3.1.180
   H+ + Dodecanoyl-ACP + Malonyl-acyl-carrierprotein- => CO2 + 3-oxotetradecanoyl-acp + ACP  (cytosol)

8. (3R)-3-Hydroxytetradecanoyl-[acyl-carrier-protein]:NADP+, EC 1.1.1.100, 2.3.1.85, 2.3.1.86
   NADPH + H+ + 3-oxotetradecanoyl-acp => NADP + HMA  (cytosol)

9. butyryl-[acyl-carrier protein]:malonyl-[acyl-carrier-protein], EC 2.3.1.41, 2.3.1.85, 2.3.1.86, 2.3.1.179, 2.3.1.180
   H+ + Butyryl-ACP + Malonyl-acyl-carrierprotein- => CO2 + 3-Oxohexanoyl-[acp] + ACP  (cytosol)

10. (3R)-3-Hydroxyhexanoyl-[acyl-carrier-protein]:NADP+ oxidoreductase, EC 1.1.1.100, 2.3.1.85, 2.3.1.86
   NADPH + H+ + 3-Oxohexanoyl-[acp] => NADP + D-3-Hydroxyhexanoyl-[acp]  (cytosol)

11. Acyl-[acyl-carrier-protein]:malonyl-[acyl-carrier-protein], EC 2.3.1.41, 2.3.1.85, 2.3.1.86, 2.3.1.179, 2.3.1.180
   H+ + Malonyl-acyl-carrierprotein- + Acetyl-ACP => CO2 + Acetoacetyl-ACP + ACP  (cytosol)

12. (3R)-3-Hydroxybutanoyl-[acyl-carrier protein]:NADP+ oxidoreductase, EC 1.1.1.100, 2.3.1.85, 2.3.1.86
   NADP + (R)-3-Hydroxybutanoyl-[acyl-carrier protein] <=> NADPH + H+ + Acetoacetyl-ACP  (cytosol)

13. Decanoyl-[acyl-carrier protein]:malonyl-[acyl-carrier-protein], EC 2.3.1.41, 2.3.1.85, 2.3.1.86, 2.3.1.179, 2.3.1.180
   H+ + Decanoyl-ACP + Malonyl-acyl-carrierprotein- => CO2 + 3-oxododecanoyl-acp + ACP  (cytosol)

14. (3R)-3-Hydroxydodecanoyl-[acyl-carrier-protein]:NADP+ oxidoreductase, EC 1.1.1.100, 2.3.1.85, 2.3.1.86
   NADPH + H+ + 3-oxododecanoyl-acp => NADP + D-3-Hydroxydodecanoyl-[acp]  (cytosol)

15. hexanoyl-[acyl-carrier protein]:malonyl-[acyl-carrier-protein], EC 2.3.1.41, 2.3.1.85, 2.3.1.86, 2.3.1.179, 2.3.1.180
   H+ + Hexanoyl-ACP + Malonyl-acyl-carrierprotein- => CO2 + 3-oxooctanoyl-acp + ACP  (cytosol)

16. (3R)-3-Hydroxyoctanoyl-[acyl-carrier-protein]:NADP+ oxidoreductase, EC 1.1.1.100, 2.3.1.85, 2.3.1.86
   NADPH + H+ + 3-oxooctanoyl-acp => NADP + (R)-3-Hydroxyoctanoyl-[acyl-carrier protein]  (cytosol)

17. Palmitate:CoA ligase (AMP-forming), EC 6.2.1.3
   ATP + CoA + H+ + Palmitate => PPi + AMP + Palmitoyl-CoA  (cytosol)

18. Butyryl-[acyl-carrier protein]:malonyl-CoA, EC 1.3.1.9, 2.3.1.86
   NADH + H+ + But-2-enoyl-[acyl-carrier protein] => NAD + Butyryl-ACP  (cytosol)

19. Tetradecanoyl-[acyl-carrier protein]:malonyl-CoA, EC 1.3.1.9, 2.3.1.86
   NADH + H+ + (2E)-Tetradecenoyl-[acp] => NAD + Myristoyl-ACP  (cytosol)

20. Dodecanoyl-[acyl-carrier protein]:malonyl-CoA, EC 1.3.1.9, 2.3.1.86
   NADH + H+ + (2E)-Dodecenoyl-[acp] => NAD + Dodecanoyl-ACP  (cytosol)

21. Dodecanoyl-[acyl-carrier-protein] hydrolase, EC 3.1.2.21, 3.1.2.14
   H2O + Dodecanoyl-ACP => H+ + ddca + ACP  (cytosol)

22. Octanoyl-[acyl-carrier protein]:malonyl-CoA, EC 1.3.1.9, 2.3.1.86
   NADH + H+ + (2E)-Octenoyl-[acp] => NAD + Octanoyl-ACP  (cytosol)

23. fatty-acyl-ACP hydrolase, EC 3.1.2.14, 3.1.2.-
   H2O + Octanoyl-ACP => H+ + octanoate + ACP  (cytosol)

24. Hexanoyl-[acyl-carrier protein]:malonyl-CoA, EC 1.3.1.9, 2.3.1.86
   NADH + H+ + (2E)-Hexenoyl-[acp] => NAD + Hexanoyl-ACP  (cytosol)

25. Decanoyl-[acyl-carrier protein]:malonyl-CoA, EC 1.3.1.9, 2.3.1.86
   NADH + H+ + (2E)-Decenoyl-[acp] => NAD + Decanoyl-ACP  (cytosol)

26. fatty-acyl-ACP hydrolase, EC 3.1.2.14, 3.1.2.-
   H2O + Decanoyl-ACP => H+ + Decanoate + ACP  (cytosol)

27. Hexadecanoyl-[acyl-carrier protein]:malonyl-CoA, EC 1.3.1.9, 2.3.1.86
   NADH + H+ + (2E)-Hexadecenoyl-[acp] => NAD + hexadecanoyl-acp  (cytosol)

28. 3oxoacyl-acp reductase (c18:0), EC 1.1.1.100
   NADPH + H+ + 3-Oxostearoyl-[acp] => NADP + 3-Hydroxystearoyl-[acp]  (cytosol)

29. rxn07579, EC 1.3.1.-
   NADH + H+ + (2E)-Octadecenoyl-[acp] => NAD + Stearoyl-[acyl-carrier protein]  (cytosol)